Protein biosynthesis > translation initiation > Pre-Initiation Complex (PIC) module > eIF2 Met-tRNA binding factor activity > eIF2-alpha kinase (GCN2)
Triticum aestivum, MapMan bin assignment (PLAZA 5.0)

Identifier: 17.4.1.2.5
Parent bin: Protein biosynthesis > translation initiation > Pre-Initiation Complex (PIC) module > eIF2 Met-tRNA binding factor activity

Genes assigned to this bin (3):
- LOC100682486 (eIF-2-alpha kinase GCN2)
- LOC123053743 (eIF-2-alpha kinase GCN2)
- LOC123189619 (eIF-2-alpha kinase GCN2)
